pAo_draft (panAsp-GEM): Cholesterol Metabolism
Organism: Aspergillus oryzae
5 reactions and 5 genes.

1. Cholestenol delta-isomerase (r1487), EC 5.3.3.5
   zymosterol → cholesta-7,24-dien-3?-ol  (cytoplasm)
   Genes: AO090005001216 or AO090026000083;AO090026000084

2. Delta-24-sterol reductase (r1490), EC 1.3.1.72
   cholesta-7,24-dien-3?-ol + NADPH → 5alpha-cholest-7-en-3beta-ol + NADP(+)  (cytoplasm)

3. Sterol delta 5,6-desaturase (r1491), EC 1.3.3.2
   5alpha-cholest-7-en-3beta-ol + NADH + oxygen → cholesta-5,7-dien-3beta-ol + H2O + NAD(+)  (cytoplasm)
   Genes: AO090701000022;AO090005001107;AO090103000138

4. 7-dehydrocholesterol reductase (r1494), EC 1.3.1.21
   cholesta-5,7-dien-3beta-ol + NADPH → cholesterol + NADP(+)  (cytoplasm)
   Genes: AO090003000792

5. Sterol o-acyltransferase (r1495), EC 2.3.1.26
   acyl CoAs + cholesterol → cholesterol esters + CoA  (cytoplasm)
   Genes: AO090009000480

Genes: AO090005001216, AO090026000083;AO090026000084, AO090701000022;AO090005001107;AO090103000138, AO090003000792, AO090009000480